A KEGG organism pathway
Organism: Panthera tigris altaica (Amur tiger) (Eukaryotes > Animals > Mammals > Carnivora)
Projected from a reference pathway through KEGG orthologs, so not all of it need apply to this organism.

## Interactions and regulation (reference wiring, genes placed by orthology)
* Angiotensin II activates AGTR1.
* ACE2 has lost its interaction with Angiotensin (1-7).
* Angiotensin (1-7) has lost its interaction with MAS1.
* 102950901 [CYBB] activates Superoxide/Hydrogen peroxide.
* Superoxide/Hydrogen peroxide activates NFKB1/RELA.
* NFKB1/RELA induces expression of TNF, IL6, IL1B, IL12A/IL12B, 102970292 [MMP3], MMP1/102951453 [MMP1], CCL2 and IL8/102953898 [IL8].
* TNF activates TNFRSF1A.
* TNFRSF1A indirectly activates NFKBIA/NFKBIB.
* HBEGF activates EGFR.
* ADAM17 activates TNF, HBEGF and IL6R.
* RNA has lost its interaction with the complex of RPS2 group (RPS2, RPS3, RPS3A, RPS4X, RPS5, RPS6, RPS7, RPS8, RPS9, RPS10, RPS11, RPS12, RPS13, RPS14, RPS15A, RPS16, RPS17, RPS18, RPS19, RPS20, RPS21, RPS23, RPS24, RPS25, RPS26, RPS27L, RPS27A, RPS29, FAU, RPSA, 102963531 [RP-S2e], 102963265 [RP-S3Ae], 102962119 [RP-S4e], 102971448 [RP-S7e], 102972068 [RP-S14e], 102948655 [RP-S15e], 102968187 [RP-S15Ae], 102972502 [RP-S16e], 102956274 [RP-S17e], 107179783 [RP-S20e], 107180479 [RP-S20e], 102971965 [RP-S21e], 102951314 [RP-S24e], 102953681 [RP-S27e], 102955042 [RP-S27e], 107180802 [RP-S27e], 102955553 [RP-S27Ae], 107180155 [RP-SAe]) + RPL3 group (RPL3, RPL3L, RPL4, RPL5, RPL6, RPL7, RPL8, RPL9, RPL10A, RPL11, RPL12, RPL13, RPL13A, RPL14, RPL15, RPL18, RPL18A, RPL19, RPL21, RPL22, RPL22L1, RPL23, RPL23A, RPL24, RSL24D1, RPL26L1, RPL26, RPL27, RPL27A, RPL29, RPL32, RPL34, RPL35, RPL35A, RPL36, RPL37, RPL37A, RPL38, UBA52, RPL36A, RPL36AL, RPLP0, RPLP1, RPLP2, 102956265 [RP-L6e], 102971601 [RP-L7e], 102970345 [RP-L9e], 102964113 [RP-L10e], 102969477 [RP-L13e], 102951426 [RP-L29e], 102950653 [RP-L30e], 107179096 [RP-L35Ae], 102957720 [RP-L39e], 102969213 [RP-L39e], 107180206 [RP-L39e], 102960951 [RP-L44e], 102965158 [RP-L44e], 102958910 [RP-LP1], 102963783 [RP-LP1]).
* IL6 activates IL6R.
* IL6R activates IL6ST.
* IL6ST activates JAK1.
* JAK1 activates STAT3.
* STAT3 activates NFKB1/RELA.
* IL6 activates the complex of IL6R + IL6ST.
* The complex of IL6R + IL6ST activates JAK1.
* SYK activates PIK3CD group (PIK3CD, PIK3CA, PIK3CB, PIK3R3, PIK3R1, PIK3R2) and PLCG1/PLCG2.
* PLCG1/PLCG2 activates Diacylglycerol.
* Diacylglycerol activates PRKCA/PRKCB/PRKCG.
* TLR4/102962241 [TLR2]/102964242 [TLR2] activates MYD88.
* MYD88 activates IRAK4.
* IRAK4 activates TRAF6.
* TRAF6 activates the complex of MAP3K7 + TAB2.
* TLR7 activates IRAK4.
* TLR3 activates TRAF3.
* TRAF3 activates the complex of IKBKE + TBK1.
* The complex of IKBKE + TBK1 activates IRF3 by phosphorylation.
* IRF3 induces expression of 102956750 [IFNA] and IFNB1.
* MAP3K7 indirectly activates MAPK8/MAPK10/MAPK9.
* MAP3K7 activates CHUK/IKBKB/IKBKG by phosphorylation.
* MAPK8/MAPK10/MAPK9 activates JUN/FOS by phosphorylation.
* CHUK/IKBKB/IKBKG phosphorylates NFKBIB/NFKBIA.
* NFKB1/RELA induces expression of 102954761 [NLRP3].
* ISG15 binds IFIH1.
* IFIH1 activates MAVS.
* MAVS activates TRAF3.
* DDX58 activates MAVS.
* ISG15 binds IRF3.
* MB21D1 activates Cyclic GMP-AMP.
* Cyclic GMP-AMP activates TMEM173.
* TMEM173 binds TBK1.
* TBK1 activates IRF3.
* IFNAR1/IFNAR2 binds JAK1/TYK2.
* JAK1/TYK2 activates STAT1 and STAT2 by phosphorylation.
* STAT2 binds IRF9.
* IRF9 induces expression of OAS3/OAS2, MX2/MX1 and EIF2AK2.
* STAT1 binds IRF9.
* C1QA group (C1QA, C1QB, C1QC, C1R, C1S) activates C2 and C4A.
* CFB activates C3/102951325 [C3]/102968326 [C3].
* C3/102951325 [C3]/102968326 [C3] activates C3AR1.
* 102962969 [C5] activates C6 group (C6, C7, C8A, C8B, C8G, C9, 102962969 [C5]) and C5AR1.
* C5AR1 indirectly activates SELP and VWF.
* C7 group (C6, C7, C8A, C8B, C8G, C9) activates C6 group.
* MBL2 activates MASP1.
* MASP1 activates MASP1 and F2.
* F2 activates F13A1/F13B.

## Genes
* PIK3CD (102953082): phosphatidylinositol-4,5-bisphosphate 3-kinase catalytic subunit delta [K00922; EC 2.7.1.153]
* PIK3CA (102965070): phosphatidylinositol-4,5-bisphosphate 3-kinase catalytic subunit alpha [K00922; EC 2.7.1.153]
* PIK3CB (102972487): phosphatidylinositol-4,5-bisphosphate 3-kinase catalytic subunit beta [K00922; EC 2.7.1.153]
* PLCG1 (102952137): phospholipase C gamma 1 [K01116; EC 3.1.4.11]
* 102965986: angiotensin-converting enzyme-like [K01283; EC 3.4.15.1]
* 102966279: angiotensin-converting enzyme-like [K01283; EC 3.4.15.1]
* F2 (102950768): coagulation factor II, thrombin [K01313; EC 3.4.21.5]
* C1R (102972961): complement C1r [K01330; EC 3.4.21.41]
* C1S (102948650): complement C1s [K01331; EC 3.4.21.42]
* C2 (102969252): complement C2 [K01332; EC 3.4.21.43]
* CFB (102969938): complement factor B [K01335; EC 3.4.21.47]
* 102951453: interstitial collagenase-like [K01388; EC 3.4.24.7]
* MMP1 (102970572): matrix metallopeptidase 1 [K01388; EC 3.4.24.7]
* 102970292: stromelysin-1-like [K01394; EC 3.4.24.17]
* NFKB1 (102964232): nuclear factor kappa B subunit 1 [K02580]
* NFKBIB (102948803): NFKB inhibitor beta [K02581]
* PIK3R3 (102949853): phosphoinositide-3-kinase regulatory subunit 3 [K02649]
* PIK3R1 (102952993): phosphoinositide-3-kinase regulatory subunit 1 [K02649]
* PIK3R2 (102967709): phosphoinositide-3-kinase regulatory subunit 2 [K02649]
* PRKCA (102968590): protein kinase C alpha [K02677; EC 2.7.11.13]
* RPL10A (102971011): large subunit ribosomal protein L10Ae [K02865]
* 102964113: 60S ribosomal protein L10-like [K02866]
* RPL11 (102966164): large subunit ribosomal protein L11e [K02868]
* RPL12 (102961818): large subunit ribosomal protein L12e [K02870]
* RPL13A (102953922): large subunit ribosomal protein L13Ae [K02872]
* 102969477: large subunit ribosomal protein L13e [K02873]
* RPL13 (102970999): large subunit ribosomal protein L13e [K02873]
* RPL14 (102962047): large subunit ribosomal protein L14e [K02875]
* RPL15 (102952701): large subunit ribosomal protein L15e [K02877]
* RPL18A (102960840): large subunit ribosomal protein L18Ae [K02882]
* RPL18 (102967351): large subunit ribosomal protein L18e [K02883]
* RPL19 (102958746): large subunit ribosomal protein L19e [K02885]
* RPL21 (102966308): large subunit ribosomal protein L21e [K02889]
* RPL22 (102956533): large subunit ribosomal protein L22e [K02891]
* RPL22L1 (102960128): large subunit ribosomal protein L22e [K02891]
* RPL23A (102955951): large subunit ribosomal protein L23Ae [K02893]
* RPL23 (102956861): large subunit ribosomal protein L23e [K02894]
* RPL24 (102959833): large subunit ribosomal protein L24e [K02896]
* RSL24D1 (102969946): large subunit ribosomal protein L24e [K02896]
* RPL26L1 (102949111): large subunit ribosomal protein L26e [K02898]
* RPL26 (102972376): large subunit ribosomal protein L26e [K02898]
* RPL27A (102952533): large subunit ribosomal protein L27Ae [K02900]
* RPL27 (102965033): large subunit ribosomal protein L27e [K02901]
* 102951426: large subunit ribosomal protein L29e [K02905]
* RPL29 (102971203): large subunit ribosomal protein L29e [K02905]
* 102950653: 60S ribosomal protein L30-like [K02908]
* RPL32 (102954896): large subunit ribosomal protein L32e [K02912]
* RPL34 (102969744): large subunit ribosomal protein L34e [K02915]
* RPL35A (102968944): large subunit ribosomal protein L35Ae [K02917]
* 107179096: large subunit ribosomal protein L35Ae [K02917]
* RPL35 (102952872): large subunit ribosomal protein L35e [K02918]
* RPL36 (102949248): large subunit ribosomal protein L36e [K02920]
* RPL37A (102950387): ribosomal protein L37a [K02921]
* RPL37 (102955768): large subunit ribosomal protein L37e [K02922]
* RPL38 (102951099): large subunit ribosomal protein L38e [K02923]
* 102957720: 60S ribosomal protein L39-like [K02924]
* 102969213: 60S ribosomal protein L39-like [K02924]
* 107180206: 60S ribosomal protein L39-like [K02924]
* RPL3 (102950264): large subunit ribosomal protein L3e [K02925]
* RPL3L (102969053): large subunit ribosomal protein L3e [K02925]
* UBA52 (102955927): ubiquitin A-52 residue ribosomal protein fusion product 1 [K02927]
* RPL36A (102949249): ribosomal protein L36a [K02929]
* RPL36AL (102958241): ribosomal protein L36a like [K02929]
* 102960951: 60S ribosomal protein L36a-like [K02929]
* 102965158: 60S ribosomal protein L36a-like [K02929]
* RPL4 (102970040): large subunit ribosomal protein L4e [K02930]
* RPL5 (102960574): ribosomal protein L5 [K02932]
* 102956265: large subunit ribosomal protein L6e [K02934]
* RPL6 (102958350): large subunit ribosomal protein L6e [K02934]
* RPL7 (102961001): large subunit ribosomal protein L7e [K02937]
* 102971601: large subunit ribosomal protein L7e [K02937]
* RPL8 (102958592): large subunit ribosomal protein L8e [K02938]
* RPL9 (102959663): large subunit ribosomal protein L9e [K02940]
* 102970345: large subunit ribosomal protein L9e [K02940]
* RPLP0 (102952678): large subunit ribosomal protein LP0 [K02941]
* RPLP1 (102952816): ribosomal protein lateral stalk subunit P1 [K02942]
* 102958910: 60S acidic ribosomal protein P1-like [K02942]
* 102963783: 60S acidic ribosomal protein P1-like [K02942]
* RPLP2 (102956289): large subunit ribosomal protein LP2 [K02943]
* RPS10 (102950683): small subunit ribosomal protein S10e [K02947]
* RPS11 (102955462): small subunit ribosomal protein S11e [K02949]
* RPS12 (102969730): small subunit ribosomal protein S12e [K02951]
* RPS13 (102970321): small subunit ribosomal protein S13e [K02953]
* RPS14 (102955559): small subunit ribosomal protein S14e [K02955]
* 102972068: small subunit ribosomal protein S14e [K02955]
* RPS15A (102961606): small subunit ribosomal protein S15Ae [K02957]
* 102968187: small subunit ribosomal protein S15Ae [K02957]
* 102948655: small subunit ribosomal protein S15e [K02958]
* RPS16 (102968048): small subunit ribosomal protein S16e [K02960]
* 102972502: small subunit ribosomal protein S16e [K02960]
* 102956274: small subunit ribosomal protein S17e [K02962]
* RPS17 (102957758): small subunit ribosomal protein S17e [K02962]
* RPS18 (102951439): small subunit ribosomal protein S18e [K02964]
* RPS19 (102964149): small subunit ribosomal protein S19e [K02966]
* RPS20 (102957922): ribosomal protein S20 [K02969]
* 107179783: 40S ribosomal protein S20-like [K02969]
* 107180479: 40S ribosomal protein S20-like [K02969]
* RPS21 (102965556): small subunit ribosomal protein S21e [K02971]
* 102971965: small subunit ribosomal protein S21e [K02971]
* RPS23 (102972452): small subunit ribosomal protein S23e [K02973]
* 102951314: small subunit ribosomal protein S24e [K02974]
* RPS24 (102971368): small subunit ribosomal protein S24e [K02974]
* RPS25 (102958765): ribosomal protein S25 [K02975]
* RPS26 (102962345): small subunit ribosomal protein S26e [K02976]
* 102955553: ubiquitin-40S ribosomal protein S27a-like [K02977]
* RPS27A (102964668): ribosomal protein S27a [K02977]
* 102953681: 40S ribosomal protein S27-like [K02978]
* 102955042: 40S ribosomal protein S27-like [K02978]
* RPS27L (102958829): ribosomal protein S27 like [K02978]
* 107180802: 40S ribosomal protein S27-like [K02978]
* RPS29 (102957655): small subunit ribosomal protein S29e [K02980]
* 102963531: small subunit ribosomal protein S2e [K02981]
* RPS2 (102968466): small subunit ribosomal protein S2e [K02981]
* FAU (102954871): FAU, ubiquitin like and ribosomal protein S30 fusion [K02983]
* RPS3A (102960347): small subunit ribosomal protein S3Ae [K02984]
* 102963265: small subunit ribosomal protein S3Ae [K02984]
* RPS3 (102950271): ribosomal protein S3 [K02985]
* 102962119: small subunit ribosomal protein S4e [K02987]
* RPS4X (102964556): small subunit ribosomal protein S4e [K02987]
* RPS5 (102971155): small subunit ribosomal protein S5e [K02989]
* RPS6 (102962132): ribosomal protein S6 [K02991]
* RPS7 (102951487): small subunit ribosomal protein S7e [K02993]
* 102971448: small subunit ribosomal protein S7e [K02993]
* RPS8 (102960890): small subunit ribosomal protein S8e [K02995]
* RPS9 (102959036): small subunit ribosomal protein S9e [K02997]
* RPSA (102963367): small subunit ribosomal protein SAe [K02998]
* 107180155: small subunit ribosomal protein SAe [K02998]
* TNF (102958919): tumor necrosis factor [K03156]
* TNFRSF1A (102956793): TNF receptor superfamily member 1A [K03158]
* TRAF3 (102952767): TNF receptor associated factor 3 [K03174]
* TRAF6 (102960157): TNF receptor associated factor 6 [K03175; EC 2.3.2.27]
* VWF (102965421): von Willebrand factor [K03900]
* FGA (102965018): fibrinogen alpha chain [K03903]
* FGB (102963657): fibrinogen beta chain [K03904]
* FGG (102965309): fibrinogen gamma chain [K03905]
* F13B (102961066): coagulation factor XIII B polypeptide [K03906]
* F13A1 (102954308): coagulation factor XIII A chain [K03917; EC 2.3.2.13]
* C1QA (102971698): complement C1q A chain [K03986]
* C1QB (102972468): complement C1q B chain [K03987]
* C1QC (102972183): complement C1q C chain [K03988]
* C4A (102967020): complement C4-A [K03989]
* 102951325: complement C3-like [K03990]
* C3 (102968028): complement C3 [K03990]
* 102968326: complement C3-like [K03990]
* MBL2 (102967561): mannose binding lectin 2 [K03991]
* MASP1 (102955238): mannan binding lectin serine peptidase 1 [K03992; EC 3.4.21.-]
* 102962969: complement C5-like [K03994]
* C6 (102968337): complement component 6 [K03995]
* C7 (102955490): complement component 7 [K03996]
* C8A (102959503): complement component 8 subunit alpha [K03997]
* C8B (102970545): complement component 8 subunit beta [K03998]
* C8G (102967376): complement component 8 subunit gamma [K03999]
* C9 (102958598): complement component 9 [K04000]
* C3AR1 (102967243): complement C3a receptor 1 [K04009]
* C5AR1 (102962094): C5a anaphylatoxin chemotactic receptor 1 [K04010]
* AGTR1 (102968872): angiotensin II receptor type 1 [K04166]
* MAS1 (102962418): MAS1 proto-oncogene, G protein-coupled receptor [K04303]
* EGFR (102967370): epidermal growth factor receptor [K04361; EC 2.7.10.1]
* MAPK3 (102960964): mitogen-activated protein kinase 3 [K04371; EC 2.7.11.24]
* MAPK1 (102964841): mitogen-activated protein kinase 1 [K04371; EC 2.7.11.24]
* FOS (102952769): Fos proto-oncogene, AP-1 transcription factor subunit [K04379]
* TAB2 (102959790): TGF-beta activated kinase 1/MAP3K7 binding protein 2 [K04404]
* MAP3K7 (102963341): mitogen-activated protein kinase kinase kinase 7 [K04427; EC 2.7.11.25]
* MAPK8 (102950880): mitogen-activated protein kinase 8 [K04440; EC 2.7.11.24]
* MAPK10 (102959159): mitogen-activated protein kinase 10 [K04440; EC 2.7.11.24]
* MAPK9 (102963096): mitogen-activated protein kinase 9 [K04440; EC 2.7.11.24]
* MAPK12 (102960306): mitogen-activated protein kinase 12 [K04441; EC 2.7.11.24]
* MAPK11 (102960590): mitogen-activated protein kinase 11 [K04441; EC 2.7.11.24]
* MAPK13 (102968191): mitogen-activated protein kinase 13 [K04441; EC 2.7.11.24]
* MAPK14 (102968482): mitogen-activated protein kinase 14 [K04441; EC 2.7.11.24]
* JUN (102958666): Jun proto-oncogene, AP-1 transcription factor subunit [K04448]
* CHUK (102949289): conserved helix-loop-helix ubiquitous kinase [K04467; EC 2.7.11.10]
* IL1B (102951272): interleukin 1 beta [K04519]
* STAT3 (102957987): signal transducer and activator of transcription 3 [K04692]
* IRF9 (102955306): interferon regulatory factor 9 [K04693]
* MYD88 (102952059): myeloid differentiation primary response 88 [K04729]
* IRAK4 (102962570): interleukin 1 receptor associated kinase 4 [K04733; EC 2.7.11.1]
* NFKBIA (102956127): NFKB inhibitor alpha [K04734]
* RELA (102951132): RELA proto-oncogene, NF-kB subunit [K04735]
* IL6R (102951407): interleukin 6 receptor [K05055]
* IL6ST (102968948): interleukin 6 signal transducer [K05060]
* IFNAR1 (102955444): interferon alpha and beta receptor subunit 1 [K05130]
* IFNAR2 (102954859): interferon alpha and beta receptor subunit 2 [K05131]
* TLR3 (102972168): toll like receptor 3 [K05401]
* TLR7 (102964938): toll-like receptor 7 [K05404]
* IL6 (102968780): interleukin 6 [K05405]
* IL12A (102971802): interleukin 12A [K05406]
* TBK1 (102960158): TANK binding kinase 1 [K05410; EC 2.7.11.10]
* IRF3 (102956602): interferon regulatory factor 3 [K05411]
* 102956750: interferon alpha-2-like [K05414]
* IFNB1 (102960421): interferon beta 1 [K05415]
* CSF3 (102965612): colony stimulating factor 3 [K05423]
* IL12B (102959546): interleukin 12B [K05425]
* CSF2 (102966574): colony stimulating factor 2 [K05427]
* IL2 (102957506): interleukin 2 [K05429]
* SYK (102964642): spleen associated tyrosine kinase [K05855; EC 2.7.10.2]
* PLCG2 (102963653): phospholipase C gamma 2 [K05859; EC 3.1.4.11]
* ADAM17 (102948618): ADAM metallopeptidase domain 17 [K06059; EC 3.4.24.86]
* SELP (102964878): selectin P [K06496]
* NRP1 (102948767): neuropilin 1 [K06724]
* IKBKB (102963734): inhibitor of nuclear factor kappa B kinase subunit beta [K07209; EC 2.7.11.10]
* IKBKG (102967956): inhibitor of nuclear factor kappa B kinase subunit gamma [K07210]
* IKBKE (102963614): inhibitor of nuclear factor kappa B kinase subunit epsilon [K07211; EC 2.7.11.10]
* HBEGF (102950862): heparin binding EGF like growth factor [K08523]
* TMPRSS2 (102956698): transmembrane protease, serine 2 [K09633; EC 3.4.21.122]
* ACE2 (102965716): angiotensin I converting enzyme 2 [K09708; EC 3.4.17.23]
* IL8 (102953024): interleukin-8 [K10030]
* 102953898: interleukin-8-like [K10030]
* 102962241: toll-like receptor 2 [K10159]
* 102964242: toll-like receptor 2 [K10159]
* TLR4 (102959529): toll like receptor 4 [K10160]
* JAK1 (102960189): Janus kinase 1 [K11217; EC 2.7.10.2]
* TYK2 (102953204): tyrosine kinase 2 [K11219; EC 2.7.10.2]
* STAT1 (102953174): signal transducer and activator of transcription 1 [K11220]
* STAT2 (102967399): signal transducer and activator of transcription 2 [K11221]
* ISG15 (102971262): ISG15 ubiquitin-like modifier [K12159]
* DDX58 (102953066): DExD/H-box helicase 58 [K12646; EC 5.6.2.6]
* IFIH1 (102970672): interferon induced with helicase C domain 1 [K12647; EC 5.6.2.6]
* MAVS (102963414): mitochondrial antiviral signaling protein [K12648]
* TMEM173 (102949177): transmembrane protein 173 [K12654]
* CXCL10 (102956896): C-X-C motif chemokine ligand 10 [K12671]
* 102954761: NACHT, LRR and PYD domains-containing protein 3-like [K12800]
* OAS3 (102952232): 2'-5'-oligoadenylate synthetase 3 [K14216; EC 2.7.7.84]
* OAS2 (107179395): 2'-5'-oligoadenylate synthetase 2 [K14216; EC 2.7.7.84]
* CCL2 (102967278): C-C motif chemokine 2 [K14624]
* MX2 (102956399): interferon-induced GTP-binding protein Mx2 [K14754]
* MX1 (102971334): interferon-induced GTP-binding protein Mx1 [K14754]
* EIF2AK2 (102951575): eukaryotic translation initiation factor 2 alpha kinase 2 [K16195; EC 2.7.11.1]
* MB21D1 (102952381): Mab-21 domain containing 1 [K17834; EC 2.7.7.86]
* PRKCB (102952814): protein kinase C beta [K19662; EC 2.7.11.13]
* PRKCG (102956490): protein kinase C gamma [K19663; EC 2.7.11.13]
* 102950901: cytochrome b-245 heavy chain [K21421; EC 1.-.-.-]

The pathway described above: Coronavirus disease - COVID-19 - Panthera tigris altaica (Amur tiger)
KEGG pathway ptg05171
Class: Human Diseases > Infectious disease: viral

Coronavirus disease of 2019 (COVID-19) is a highly contagious respiratory infection that is caused by the severe acute respiratory syndrome coronavirus 2 (SARS-CoV-2). SARS-CoV-2 infects alveolar epithelial cells [mainly alveolar epithelial type 2 (AEC2) cells] through the angiotensin-converting enzyme 2 (ACE2) receptor. Upon the occupancy of ACE2 by SARS-CoV-2, the increased serum level of free Angiotensin II (Ang II) due to a reduction of ACE2-mediated degradation promotes activation of the NF-kappa B pathway via Ang II type 1 receptor (AT1R), followed by  interleukin-6 (IL-6) production. SARS-CoV-2 also activates the innate immune system; macrophage stimulation triggers the overproduction of pro-inflammatory cytokines, including IL-6, and the "cytokine storm", which results in systemic inflammatory response syndrome and multiple organ failure. The combined effects of complement activation, dysregulated neutrophilia, endothelial injury, and hypercoagulability appear to be intertwined to drive the severe features of COVID-19.
